A KEGG organism pathway
Organism: Humibacter ginsenosidimutans (Prokaryotes > Bacteria > Actinomycetota > Humibacter)
Derived from the reference map by orthology, which does not show that the pathway is active here.
Only part of this genome's gene assignments is listed here.

[Reaction sequence 1]
Step 1: Starch => D-Glucose 1-phosphate. Starch + Orthophosphate <=> Amylose + D-Glucose 1-phosphate (R02111, EC 2.4.1.1). Catalysed by glycogen phosphorylase: FPZ11_04115; glycogen debranching enzyme: glgX (FPZ11_04105).
Step 2: D-Glucose 1-phosphate <=> D-Glucose 6-phosphate (R08639, EC 5.4.2.2). Catalysed by phosphoglucomutase: FPZ11_14140.

[Further reactions]
Amylose <=> Starch (R02110, EC 2.4.1.18). Catalysed by 1,4-alpha-glucan branching enzyme: glgB (FPZ11_04125).
D-Glucose 1-phosphate => UDP-glucose. UTP + D-Glucose 1-phosphate <=> Diphosphate + UDP-glucose (R00289, EC 2.7.7.9). Catalysed by UTP--glucose-1-phosphate uridylyltransferase: galU (FPZ11_07980).
D-Glucose => D-Glucose 6-phosphate. ATP + D-Glucose <=> ADP + D-Glucose 6-phosphate (R00299, EC 2.7.1.2). Catalysed by glucokinase: FPZ11_00275, FPZ11_13530; glucokinase: FPZ11_01615, FPZ11_08650, FPZ11_08700, FPZ11_10255.
D-Glucose 6-phosphate <=> D-Fructose 6-phosphate (R00771, EC 5.3.1.9). Catalysed by glucose-6-phosphate isomerase: FPZ11_10010.
alpha,alpha'-Trehalose 6-phosphate => alpha,alpha-Trehalose. alpha,alpha'-Trehalose 6-phosphate + H2O <=> alpha,alpha-Trehalose + Orthophosphate (R02778, EC 3.1.3.12). Catalysed by trehalose 6-phosphate phosphatase: otsB (FPZ11_05100).
D-Glucose 1-phosphate + ADP-glucose => alpha-Maltose 1-phosphate. ADP-glucose + D-Glucose 1-phosphate <=> ADP + alpha-Maltose 1-phosphate (R11530, EC 2.4.1.342). Catalysed by alpha-maltose-1-phosphate synthase: glgA (FPZ11_02125).
alpha-Maltose 1-phosphate => Amylose. alpha-Maltose 1-phosphate + Amylose(n) <=> Orthophosphate + Amylose(n+2) (R09994, EC 2.4.99.16). Catalysed by starch synthase (maltosyl-transferring): FPZ11_04120.
Cellobiose => D-Glucose. Cellobiose + H2O <=> 2 D-Glucose (R00306, EC 3.2.1.21). Catalysed by beta-glucosidase: FPZ11_04620, FPZ11_04630, FPZ11_10840, FPZ11_12035, FPZ11_13880; beta-glucosidase: FPZ11_08550, FPZ11_11605, FPZ11_14860, FPZ11_17115.
6-Phospho-beta-D-glucosyl-(1,4)-D-glucose => D-Glucose 6-phosphate + D-Glucose. 6-Phospho-beta-D-glucosyl-(1,4)-D-glucose + H2O <=> D-Glucose + D-Glucose 6-phosphate (R00839, EC 3.2.1.86). Catalysed by 6-phospho-beta-glucosidase: FPZ11_04810, FPZ11_08750, FPZ11_13695.
Cellodextrin => Cellobiose + D-Glucose. Cellodextrin + (n-2) H2O <=> (n-2) D-Glucose + Cellobiose (R02887, EC 3.2.1.21). Catalysed by beta-glucosidase: FPZ11_04620, FPZ11_04630, FPZ11_10840, FPZ11_12035, FPZ11_13880; beta-glucosidase: FPZ11_08550, FPZ11_11605, FPZ11_14860, FPZ11_17115.
Starch <=> Dextrin + Maltose (R02112, EC 3.2.1.1). Catalysed by maltose alpha-D-glucosyltransferase / alpha-amylase: treS (FPZ11_02090).
Maltose => D-Glucose. Maltose + H2O <=> 2 D-Glucose (R00028, EC 3.2.1.20). Catalysed by alpha-glucosidase: FPZ11_03575, FPZ11_15580, FPZ11_16245, FPZ11_16265.
Maltose <=> alpha,alpha-Trehalose (R01557, EC 5.4.99.16). Catalysed by maltose alpha-D-glucosyltransferase / alpha-amylase: treS.
Maltodextrin => Maltose. Maltodextrin + H2O <=> Maltose (R11262, EC 3.2.1.1). Catalysed by maltose alpha-D-glucosyltransferase / alpha-amylase: treS.
Sucrose => D-Glucose + D-Fructose. Sucrose + H2O <=> D-Fructose + D-Glucose (R00801, EC 3.2.1.20). Catalysed by alpha-glucosidase: FPZ11_03575, FPZ11_15580, FPZ11_16245, FPZ11_16265.
beta-D-Glucoside => D-Glucose. beta-D-Glucoside + H2O <=> D-Glucose + ROH (R03527, EC 3.2.1.21). Catalysed by beta-glucosidase: FPZ11_04620, FPZ11_04630, FPZ11_10840, FPZ11_12035, FPZ11_13880; beta-glucosidase: FPZ11_08550, FPZ11_11605, FPZ11_14860, FPZ11_17115.

Name of this pathway: Starch and sucrose metabolism - Humibacter ginsenosidimutans
KEGG pathway huw00500
Class: Metabolism > Carbohydrate metabolism
